# Carubv10004139m.g targets

Organism: Capsella rubella
Source: PlantRegMap
Method: promoter motif matches that lie in conserved elements or pass the FunTFBS conservation filter

Targets with a functional binding site (FunTFBS) (9):
Carubv10007051m.g Carubv10008355m.g Carubv10013095m.g Carubv10015901m.g Carubv10019072m.g Carubv10020175m.g Carubv10020489m.g Carubv10022824m.g Carubv10025495m.g

Targets with a motif in a conserved element (114):
Carubv10000040m.g, Carubv10000205m.g, Carubv10000362m.g, Carubv10000619m.g, Carubv10000971m.g, Carubv10000983m.g, Carubv10001039m.g, Carubv10001317m.g, Carubv10001569m.g, Carubv10001588m.g, Carubv10001637m.g, Carubv10002128m.g, Carubv10002222m.g, Carubv10002303m.g, Carubv10002529m.g, Carubv10002652m.g, Carubv10002950m.g, Carubv10003034m.g, Carubv10003509m.g, Carubv10003758m.g, Carubv10003873m.g, Carubv10004120m.g, Carubv10005023m.g, Carubv10005309m.g, Carubv10006222m.g,
Carubv10006252m.g, Carubv10006862m.g, Carubv10006889m.g, Carubv10006898m.g, Carubv10006918m.g, Carubv10006999m.g, Carubv10007151m.g, Carubv10007322m.g, Carubv10007621m.g, Carubv10008381m.g, Carubv10008433m.g, Carubv10008479m.g, Carubv10008688m.g, Carubv10008941m.g, Carubv10009422m.g, Carubv10009708m.g, Carubv10009773m.g, Carubv10009831m.g, Carubv10009959m.g, Carubv10010145m.g, Carubv10010339m.g, Carubv10010476m.g, Carubv10010654m.g, Carubv10010818m.g, Carubv10011390m.g,
Carubv10012001m.g, Carubv10012481m.g, Carubv10012753m.g, Carubv10012757m.g, Carubv10012761m.g, Carubv10012765m.g, Carubv10013478m.g, Carubv10013546m.g, Carubv10013898m.g, Carubv10013935m.g, Carubv10014016m.g, Carubv10014066m.g, Carubv10014316m.g, Carubv10014347m.g, Carubv10014444m.g, Carubv10014507m.g, Carubv10014637m.g, Carubv10014780m.g, Carubv10015171m.g, Carubv10015643m.g, Carubv10015799m.g, Carubv10015809m.g, Carubv10015990m.g, Carubv10016047m.g, Carubv10016068m.g,
Carubv10016109m.g, Carubv10016133m.g, Carubv10016242m.g, Carubv10016427m.g, Carubv10017433m.g, Carubv10017805m.g, Carubv10017874m.g, Carubv10018025m.g, Carubv10018454m.g, Carubv10018870m.g, Carubv10019427m.g, Carubv10019795m.g, Carubv10019921m.g, Carubv10020845m.g, Carubv10021483m.g, Carubv10021525m.g, Carubv10021706m.g, Carubv10021904m.g, Carubv10022238m.g, Carubv10022534m.g, Carubv10022675m.g, Carubv10022865m.g, Carubv10023231m.g, Carubv10023292m.g, Carubv10023596m.g,
Carubv10024121m.g, Carubv10024795m.g, Carubv10025229m.g, Carubv10025396m.g, Carubv10026227m.g, Carubv10026502m.g, Carubv10026817m.g, Carubv10026836m.g, Carubv10026865m.g, Carubv10027223m.g, Carubv10027322m.g, Carubv10027656m.g, Carubv10027821m.g, Carubv10028501m.g
